Gluconeogenesis in Anaerovirgula multivorans

Class: Carbohydrate biosynthesis. Proteins placed by automatic annotation (unreviewed entries).

Member: glucose-6-phosphate isomerase (EC 5.3.1.9). Genes: pgi (SAMN05446037_1003287, A0A239BH35)
  alpha-D-glucose 6-phosphate = beta-D-fructose 6-phosphate [RHEA:11816]
Member: triose-phosphate isomerase (EC 5.3.1.1). Genes: tpiA (SAMN05446037_104316, A0A239K8E7)
  D-glyceraldehyde 3-phosphate = dihydroxyacetone phosphate [RHEA:18585]
Member: L-serine ammonia-lyase (EC 4.3.1.17). Genes: SAMN05446037_100887 (A0A239DQH8)
  L-serine = pyruvate + NH4(+) [RHEA:19169]
